Murein Recycling in Conexibacter woesei DSM 14684
Subsystem of EMBL GEMs Conexibacter woesei DSM 14684, a genome-scale metabolic model of Conexibacter woesei DSM 14684. It holds 18 reactions and 18 genes.
The model file names no subsystems; reactions are grouped by the subsystem or pathway that their identifiers have in BiGG, VMH, KEGG or MetaCyc, so a group may be only a fragment of its pathway.

reaction | equation | compartment | EC | gene rule | PMID
MDDEP3pp: Murein D,D-endopeptidase (murein5px4p) (periplasm) | H2O + Two disacharide linked murein units, pentapeptide crosslinked tetrapeptide (A2pm->D-ala) (middle of chain) → Two linked disacharide pentapeptide and tetrapeptide murein units (uncrosslinked, middle of chain) | periplasm | - | WP_012932092.1 or WP_012936628.1 | -
MDDEP4pp: Murein D,D-endopeptidase (murein4px4px4p) (periplasm) | H2O + Three disacharide linked murein units (tetrapeptide crosslinked tetrapeptide (A2pm->D-ala) & tetrapeptide corsslinked tetrapeptide (A2pm->D-ala)) (middle of chain) → Three disacharide linked murein units (tetrapeptide crosslinked tetrapeptide (A2pm->D-ala), one uncrosslinked tetrapaptide) (middle of chain) | periplasm | - | WP_012932092.1 or WP_012936628.1 | -
MLTGY4pp: Murein lytic transglycosylase (murein4px4p4p) (periplasm) | Three disacharide linked murein units (tetrapeptide crosslinked tetrapeptide (A2pm->D-ala), one uncrosslinked tetrapaptide) (middle of chain) → N-Acetyl-D-glucosamine(anhydrous)N-Acetylmuramyl-tetrapeptide + Two disacharide linked murein units, tetrapeptide corsslinked tetrapeptide (A2pm->D-ala) (middle of chain) | periplasm | - | WP_012934344.1 or WP_012936001.1 or WP_049793210.1 or WP_081425575.1 | -
AGM4PApp: N-Acetyl-D-glucosamine(anhydrous)N-Acetylmuramyl-tetrapeptide amidase (periplasm) | N-Acetyl-D-glucosamine(anhydrous)N-Acetylmuramyl-tetrapeptide + H2O → L-alanine-D-glutamate-meso-2,6-diaminoheptanedioate-D-alanine + N-Acetyl-D-glucosamine(anhydrous)N-Acetylmuramic acid | periplasm | - | WP_012931710.1 | -
4PEPTabcpp: Tetrapeptide (LalaDgluMdapDala) transport via ABC system (periplasm) | ATP [cytosol] + H2O [cytosol] + L-alanine-D-glutamate-meso-2,6-diaminoheptanedioate-D-alanine [periplasm] → L-alanine-D-glutamate-meso-2,6-diaminoheptanedioate-D-alanine [cytosol] + ADP [cytosol] + H+ [cytosol] + Phosphate [cytosol] | several | - | WP_012934811.1 and WP_012934890.1 and WP_012934891.1 and WP_012935836.1 and WP_012937158.1 | -
4PCP: Tetrapeptide L,D-carboxypeptidase | L-alanine-D-glutamate-meso-2,6-diaminoheptanedioate-D-alanine + H2O → L-alanine-D-glutamate-meso-2,6-diaminoheptanedioate + D-Alanine | cytosol | - | - | -
LADGMDH: L-alanyl-gamma-D-glutamyl-meso-diaminopimelate hydrolase | L-alanine-D-glutamate-meso-2,6-diaminoheptanedioate + H2O → Meso-2,6-Diaminoheptanedioate + L-alanine-D-glutamate | cytosol | - | - | -
ALAGLUE: L-alanyl-gamma-glutamate epimerase | L-alanine-D-glutamate ⇌ L-alanine-L-glutamate | cytosol | 5.1.1.20 | - | -
LALGP: L-alanyl-gamma-L-glutamate peptidase | L-alanine-L-glutamate + H2O → L-Alanine + L-Glutamate | cytosol | 3.4.13.18 | WP_081425617.1 | -
UM3PL: UDP-N-acetylmuramate:L-alanyl-gamma-D-glutamyl-meso-diaminopimelate ligase | L-alanine-D-glutamate-meso-2,6-diaminoheptanedioate + ATP + UDP-N-acetylmuramate → ADP + H+ + Phosphate + UDP-N-acetylmuramoyl-L-alanyl-D-gamma-glutamyl-meso-2,6-diaminopimelate | cytosol | - | - | -
MDDEP1pp: Murein D,D-endopeptidase (murein4px4p) (periplasm) | H2O + Two disacharide linked murein units, tetrapeptide corsslinked tetrapeptide (A2pm->D-ala) (middle of chain) → Two linked disacharide tetrapeptide murein units (uncrosslinked, middle of chain) | periplasm | - | WP_012932092.1 or WP_012936628.1 | -
MLTGY1pp: Murein lytic transglycosylase (murein4p4p) (periplasm) | Two linked disacharide tetrapeptide murein units (uncrosslinked, middle of chain) → 2 N-Acetyl-D-glucosamine(anhydrous)N-Acetylmuramyl-tetrapeptide | periplasm | - | WP_012934344.1 or WP_012936001.1 or WP_049793210.1 or WP_081425575.1 | -
MLDEP1pp: Murein L,D-endopeptidase (murein3px3p) (periplasm) | H2O + Two disacharide linked murein units, tripeptide crosslinked tripeptide (A2pm->A2pm) (middle of chain) → Two linked disacharide tripeptide murein units (uncrosslinked, middle of chain) | periplasm | - | WP_012932382.1 or WP_012933265.1 or WP_012934702.1 | -
MLTGY3pp: Murein lytic transglycosylase (murein3p3p) (periplasm) | Two linked disacharide tripeptide murein units (uncrosslinked, middle of chain) → 2 N-Acetyl-D-glucosamine(anhydrous)N-Acetylmuramyl-tripeptide | periplasm | - | WP_012934344.1 or WP_012936001.1 or WP_049793210.1 or WP_081425575.1 | -
AGM3PApp: N-Acetyl-D-glucosamine(anhydrous)N-Acetylmuramyl-tripeptide amidase (periplasm) | N-Acetyl-D-glucosamine(anhydrous)N-Acetylmuramyl-tripeptide + H2O → L-alanine-D-glutamate-meso-2,6-diaminoheptanedioate + N-Acetyl-D-glucosamine(anhydrous)N-Acetylmuramic acid | periplasm | - | WP_012931710.1 | -
3PEPTabcpp: Tripeptide (LalaDgluMdap) transport via ABC system (periplasm) | ATP [cytosol] + H2O [cytosol] + L-alanine-D-glutamate-meso-2,6-diaminoheptanedioate [periplasm] → L-alanine-D-glutamate-meso-2,6-diaminoheptanedioate [cytosol] + ADP [cytosol] + H+ [cytosol] + Phosphate [cytosol] | several | - | (WP_012931982.1 and WP_012934811.1 and WP_012934890.1 and WP_012934891.1 and WP_012935836.1) or (WP_012934811.1 and WP_012934890.1 and WP_012934891.1 and WP_012935836.1 and WP_012937163.1) | -
MLDEP2pp: Murein L,D-endopeptidase (murein5px3p) (periplasm) | H2O + Two disacharide linked murein units, pentapeptide corsslinked tripeptide (A2pm->A2pm) (middle of chain) → Two linked disacharide pentapeptide and tripeptide murein units (uncrosslinked, middle of chain) | periplasm | - | WP_012932382.1 or WP_012933265.1 or WP_012934702.1 | -
MLTGY2pp: Murein lytic transglycosylase (murein4p3p) (periplasm) | Two linked disacharide tetrapeptide and tripeptide murein units (uncrosslinked, middle of chain) → N-Acetyl-D-glucosamine(anhydrous)N-Acetylmuramyl-tripeptide + N-Acetyl-D-glucosamine(anhydrous)N-Acetylmuramyl-tetrapeptide | periplasm | - | WP_012934344.1 or WP_012936001.1 or WP_049793210.1 or WP_081425575.1 | -